DTDP-L-rhamnose biosynthesis in Saccharothrix violaceirubra

Class: Carbohydrate biosynthesis. Proteins placed by automatic annotation (unreviewed entries).

Member: dTDP-4-dehydrorhamnose 3,5-epimerase (EC 5.1.3.13). Genes: F4559_004514 (A0A7W7T8C6)
  dTDP-4-dehydro-6-deoxy-alpha-D-glucose = dTDP-4-dehydro-beta-L-rhamnose [RHEA:16969]
Other members. Genes: F4559_000509 (A0A7W7T0S1)
